One subsystem of EMBL GEMs Desulfovibrio frigidus DSM 17176, a genome-scale metabolic model of Desulfovibrio frigidus DSM 17176: 8 reactions and 11 genes.
The model file names no subsystems; reactions are grouped by the subsystem or pathway that their identifiers have in BiGG, VMH, KEGG or MetaCyc, so a group may be only a fragment of its pathway.

1. Acetate kinase, EC 2.7.2.15
   Acetate + ATP <=> Acetyl phosphate + ADP  (cytosol)
   Genes: WP_031479275.1 or WP_031484288.1

2. Phosphotransacetylase, EC 2.3.1.8
   Acetyl-CoA + Phosphate <=> Acetyl phosphate + CoA  (cytosol)
   Genes: WP_031479276.1 or WP_031480234.1

3. Acetyl-CoA synthetase, EC 6.2.1.1
   Acetate + ATP + CoA => Acetyl-CoA + AMP + Diphosphate  (cytosol)
   Genes: WP_031481941.1

4. Alcohol dehydrogenase (ethanol), EC 1.1.1.71
   Ethanol + NAD+ <=> Acetaldehyde + H+ + NADH  (cytosol)
   Genes: WP_031481250.1 or WP_034602757.1

5. Oxaloacetate decarboxylase, EC 4.1.1.3
   H+ + Oxaloacetate => CO2 + Pyruvate  (cytosol)
   Genes: WP_031480601.1

6. Pyruvate formate lyase, EC 2.3.1.54
   CoA + Pyruvate => Acetyl-CoA + Formate  (cytosol)
   Genes: WP_031480413.1 and WP_034602741.1

7. Pyruvate synthase
   CoA + 2 Flavodoxin semi oxidized + Pyruvate => Acetyl-CoA + CO2 + 2 Flavodoxin reduced + H+  (cytosol)

8. Pyruvate decarboxylase, EC 4.1.1.1
   H+ + Pyruvate => Acetaldehyde + CO2  (cytosol)
   Genes: WP_031485116.1

Genes: WP_031479275.1, WP_031484288.1, WP_031481941.1, WP_031481250.1, WP_034602757.1, WP_031480601.1, WP_031480413.1, WP_034602741.1, WP_031479276.1, WP_031480234.1, WP_031485116.1

Subsystem: Pyruvate metabolism